A KEGG organism pathway
Organism: Teleopsis dalmanni (Malaysian stalk-eyed fly) (Eukaryotes > Animals > Insects > Diptera)
The steps and any description are KEGG's general ones. This genome's genes are matched to them by orthology.

## Reaction sequence 1
1) L-Ornithine <=> L-Glutamate 5-semialdehyde. L-Ornithine + 2-Oxoglutarate <=> L-Glutamate 5-semialdehyde + L-Glutamate (R00667, EC 2.6.1.13). Catalysed by ornithine--oxo-acid transaminase: Oat (119668256).
2) L-Glutamate 5-semialdehyde <=> (S)-1-Pyrroline-5-carboxylate. L-Glutamate 5-semialdehyde <=> (S)-1-Pyrroline-5-carboxylate + H2O (R03314). Non-enzymatic.
3) (S)-1-Pyrroline-5-carboxylate <=> L-Proline. L-Proline + NAD+ <=> (S)-1-Pyrroline-5-carboxylate + NADH + H+ (R01248, EC 1.5.1.2). Catalysed by pyrroline-5-carboxylate reductase: 119674170, 119678886, 119679412, 119682118, 119685911. Alternatively: L-Proline + NADP+ <=> (S)-1-Pyrroline-5-carboxylate + NADPH + H+ (R01251, EC 1.5.1.2). Catalysed by pyrroline-5-carboxylate reductase: 119674170, 119678886, 119679412, 119682118, 119685911.
4) L-Proline => (S)-1-Pyrroline-5-carboxylate. L-Proline + Quinone <=> (S)-1-Pyrroline-5-carboxylate + Hydroquinone (R01253, EC 1.5.5.2). Catalysed by proline dehydrogenase: slgA (119676743).

## Reaction sequence 2
1) L-Glutamate => L-Glutamyl 5-phosphate. ATP + L-Glutamate <=> ADP + L-Glutamyl 5-phosphate (R00239, EC 2.7.2.11). Catalysed by delta-1-pyrroline-5-carboxylate synthetase: P5CS (119669495).
2) L-Glutamyl 5-phosphate => L-Glutamate 5-semialdehyde. L-Glutamate 5-semialdehyde + Orthophosphate + NADP+ <=> L-Glutamyl 5-phosphate + NADPH + H+ (R03313, EC 1.2.1.41). Catalysed by delta-1-pyrroline-5-carboxylate synthetase: P5CS.
3) L-Glutamate 5-semialdehyde <=> (S)-1-Pyrroline-5-carboxylate. L-Glutamate 5-semialdehyde <=> (S)-1-Pyrroline-5-carboxylate + H2O (R03314). Non-enzymatic.
4) (S)-1-Pyrroline-5-carboxylate <=> L-Proline. Reaction R01251 (119674170, 119678886, 119679412, 119682118, 119685911), as in step 3 of reaction sequence 1.

## Reaction sequence 3
1) L-Arginine => L-Ornithine. L-Arginine + H2O <=> L-Ornithine + Urea (R00551, EC 3.5.3.1). Catalysed by arginase: arg (119669507).
2) L-Ornithine => Putrescine. L-Ornithine <=> Putrescine + CO2 (R00670, EC 4.1.1.17). Catalysed by ornithine decarboxylase: 119680862, 119683384.

## Reaction sequence 4 (genes listed for only part of it)
1) L-Arginine => Agmatine. Reaction R00566. No gene is listed for this step.
2) Agmatine => Putrescine. Reaction R01157. No gene is listed for this step.
3) New starting compound: S-Adenosyl-L-methionine => S-Adenosylmethioninamine. S-Adenosyl-L-methionine + H+ <=> S-Adenosylmethioninamine + CO2 (R00178, EC 4.1.1.50). Catalysed by S-adenosylmethionine decarboxylase: SamDC (119690107).
4) S-Adenosylmethioninamine + Putrescine => Spermidine. S-Adenosylmethioninamine + Putrescine <=> 5'-Methylthioadenosine + Spermidine (R01920, EC 2.5.1.16). Catalysed by spermidine synthase: SpdS (119684164).

## Reaction sequence 5 (genes listed for only part of it)
1) Putrescine => N-Acetylputrescine. Reaction R01156. No gene is listed for this step.
2) N-Acetylputrescine => N4-Acetylaminobutanal. N-Acetylputrescine + H2O + Oxygen <=> N4-Acetylaminobutanal + Ammonia + Hydrogen peroxide (R04025, EC 1.4.3.4). Catalysed by monoamine oxidase: shps (119688307).
3) N4-Acetylaminobutanal => 4-Acetamidobutanoate. N4-Acetylaminobutanal + NAD+ + H2O <=> 4-Acetamidobutanoate + NADH + H+ (R05050, EC 1.2.1.3). Catalysed by aldehyde dehydrogenase (NAD+): 119676470, 119681506, 119682048, 119685398, 119685399; aldehyde dehydrogenase family 7 member A1: Aldh7A1 (119668500), 119688834.
4) 4-Acetamidobutanoate => 4-Aminobutanoate. Reaction R01987. No gene is listed for this step.

## Further reactions
  L-Glutamate 5-semialdehyde => L-Glutamate. L-Glutamate 5-semialdehyde + NADP+ + H2O <=> L-Glutamate + NADPH + H+ (R13148, EC 1.2.1.88). Catalysed by 1-pyrroline-5-carboxylate dehydrogenase: 119666522, 119668142, 119668658, 119669585, 119672476, 119680776.
  L-Arginine => L-Arginine phosphate. ATP + L-Arginine <=> ADP + L-Arginine phosphate (R00554, EC 2.7.3.3). Catalysed by arginine kinase: 119667879, 119684582.
  L-Arginine => N(omega)-Hydroxyarginine. L-Arginine + Oxygen + NADPH + H+ <=> N(omega)-Hydroxyarginine + NADP+ + H2O (R00558, EC 1.14.13.39). Catalysed by nitric-oxide synthase, brain: Nos (119688971).
  N(omega)-Hydroxyarginine => Nitric oxide. NADPH + 2 N(omega)-Hydroxyarginine + 2 Oxygen + H+ <=> NADP+ + 2 Nitric oxide + 2 L-Citrulline + 2 H2O (R00111, EC 1.14.13.39). Catalysed by nitric-oxide synthase, brain: Nos.
  4-Aminobutanoate => Homocarnosine. Homocarnosine + H2O <=> 4-Aminobutanoate + L-Histidine (R01992, EC 3.4.13.18). Catalysed by cytosolic nonspecific dipeptidase: 119679077, 119679918.
  4-Aminobutyraldehyde => 4-Aminobutanoate. 4-Aminobutyraldehyde + NADP+ + H2O <=> 4-Aminobutanoate + NADPH + H+ (R01986, EC 1.2.1.3). Catalysed by aldehyde dehydrogenase (NAD+): 119676470, 119681506, 119682048, 119685398, 119685399; aldehyde dehydrogenase family 7 member A1: Aldh7A1, 119688834.
  4-Aminobutyraldehyde => 4-Aminobutanoate. 4-Aminobutyraldehyde + NAD+ + H2O <=> 4-Aminobutanoate + NADH + H+ (R02549, EC 1.2.1.3). Catalysed by aldehyde dehydrogenase (NAD+): 119676470, 119681506, 119682048, 119685398, 119685399; aldehyde dehydrogenase family 7 member A1: Aldh7A1, 119688834.
  S-Adenosylmethioninamine + Spermidine => Spermine. S-Adenosylmethioninamine + Spermidine <=> 5'-Methylthioadenosine + Spermine (R02869, EC 2.5.1.22). Catalysed by spermine synthase: 119669207, Sms (119669539).
  L-Glutamate 5-semialdehyde => L-Glutamate. L-Glutamate 5-semialdehyde + NAD+ + H2O <=> L-Glutamate + NADH + H+ (R00245, EC 1.2.1.88). Catalysed by 1-pyrroline-5-carboxylate dehydrogenase: 119666522, 119668142, 119668658, 119669585, 119672476, 119680776.
  (S)-1-Pyrroline-5-carboxylate => L-Glutamate. (S)-1-Pyrroline-5-carboxylate + NAD+ + 2 H2O <=> L-Glutamate + NADH + H+ (R00707, EC 1.2.1.88). Catalysed by 1-pyrroline-5-carboxylate dehydrogenase: 119666522, 119668142, 119668658, 119669585, 119672476, 119680776.
  L-Proline => Hydroxyproline. L-Proline + 2-Oxoglutarate + Oxygen <=> Hydroxyproline + Succinate + CO2 (R01252, EC 1.14.11.2). Catalysed by prolyl 4-hydroxylase: 119677174, 119677176, 119677177, 119681118, PH4alphaEFB (119681119), 119684334.
  L-1-Pyrroline-3-hydroxy-5-carboxylate => Hydroxyproline. Hydroxyproline + NAD+ <=> L-1-Pyrroline-3-hydroxy-5-carboxylate + NADH + H+ (R03291, EC 1.5.1.2). Catalysed by pyrroline-5-carboxylate reductase: 119674170, 119678886, 119679412, 119682118, 119685911.
  L-1-Pyrroline-3-hydroxy-5-carboxylate => Hydroxyproline. Hydroxyproline + NADP+ <=> L-1-Pyrroline-3-hydroxy-5-carboxylate + NADPH + H+ (R03293, EC 1.5.1.2). Catalysed by pyrroline-5-carboxylate reductase: 119674170, 119678886, 119679412, 119682118, 119685911.
  L-4-Hydroxyglutamate semialdehyde => L-erythro-4-Hydroxyglutamate. L-erythro-4-Hydroxyglutamate + NADH + H+ <=> L-4-Hydroxyglutamate semialdehyde + NAD+ + H2O (R05051, EC 1.2.1.88). Catalysed by 1-pyrroline-5-carboxylate dehydrogenase: 119666522, 119668142, 119668658, 119669585, 119672476, 119680776.
  L-erythro-4-Hydroxyglutamate => (4R)-4-Hydroxy-2-oxoglutarate. L-erythro-4-Hydroxyglutamate + 2-Oxoglutarate <=> (4R)-4-Hydroxy-2-oxoglutarate + L-Glutamate (R05052, EC 2.6.1.1). Catalysed by aspartate aminotransferase, cytoplasmic: 119667779, 119668083, 119671938, 119672937; aspartate aminotransferase, mitochondrial: Got2 (119689616).
  L-1-Pyrroline-3-hydroxy-5-carboxylate => L-erythro-4-Hydroxyglutamate. L-1-Pyrroline-3-hydroxy-5-carboxylate + NAD+ + 2 H2O <=> L-erythro-4-Hydroxyglutamate + NADH + H+ (R04444, EC 1.2.1.88). Catalysed by 1-pyrroline-5-carboxylate dehydrogenase: 119666522, 119668142, 119668658, 119669585, 119672476, 119680776.
  L-1-Pyrroline-3-hydroxy-5-carboxylate => L-erythro-4-Hydroxyglutamate. L-1-Pyrroline-3-hydroxy-5-carboxylate + NADP+ + 2 H2O <=> L-erythro-4-Hydroxyglutamate + NADPH + H+ (R04445, EC 1.2.1.88). Catalysed by 1-pyrroline-5-carboxylate dehydrogenase: 119666522, 119668142, 119668658, 119669585, 119672476, 119680776.
  D-Proline => 1-Pyrroline-2-carboxylate. D-Proline + Oxygen <=> 1-Pyrroline-2-carboxylate + Hydrogen peroxide (R02894, EC 1.4.3.3). Catalysed by D-amino-acid oxidase: Daao2 (119681776).
  Peptide => L-Proline. Peptide + H2O <=> L-Proline + Peptide (R00135, EC 3.4.11.5). Catalysed by cytosol aminopeptidase: 119661930, 119661961, 119662075, 119662347, 119667144, 119667145, 119667930, 119671595, 119671606, 119687488, 119689394, 119689700.

Name of this pathway: Arginine and proline metabolism - Teleopsis dalmanni (Malaysian stalk-eyed fly)
KEGG pathway tda00330
Class: Metabolism > Amino acid metabolism

## Modules complete in this genome
  Polyamine biosynthesis, arginine => ornithine => putrescine (M00134)
  Proline biosynthesis, glutamate => proline (M00015)
  Proline degradation, proline => glutamate (M00970)
  Proline metabolism (M00972)
